Organism: Digitaria exilis
Source: MapMan bin assignment (PLAZA 5.0)

Genes assigned to this bin (6):
Dexi1A01G0030390, Dexi1B01G0029320, Dexi2A01G0017900, Dexi2B01G0016850, Dexi9A01G0026720, Dexi9B01G0025600

MapMan bin: Lipid metabolism > galactolipid and sulfolipid biosynthesis > monogalactosyldiacylglycerol synthase (MGD)
Identifier: 5.3.2
Parent bin: Lipid metabolism > galactolipid and sulfolipid biosynthesis
